Lipoprotein biosynthesis (diacylglyceryl transfer) in Pseudoalteromonas piscicida

Class: Protein modification. Proteins placed by automatic annotation (unreviewed entries).

Member: phosphatidylglycerol--prolipoprotein diacylglyceryl transferase (EC 2.5.1.145). Genes: lgt (CEX98_02845, A0A2A5JV12)
  L-cysteinyl-[prolipoprotein] + a 1,2-diacyl-sn-glycero-3-phospho-(1'-sn-glycerol) = an S-1,2-diacyl-sn-glyceryl-L-cysteinyl-[prolipoprotein] + sn-glycerol 1-phosphate + H(+) [RHEA:56712]
